# DNA replication - Biomaibacter acetigenes
KEGG pathway bacg03030
Organism: Biomaibacter acetigenes (Prokaryotes > Bacteria > Clostridia > Biomaibacter)
Derived from the reference map by orthology, which does not show that the pathway is active here.
Only part of this genome's gene assignments is listed here.
Class: Genetic Information Processing > Replication and repair

A complex network of interacting proteins and enzymes is required for DNA replication. Generally, DNA replication follows a multistep enzymatic pathway. At the DNA replication fork, a DNA helicase (DnaB or MCM complex) precedes the DNA synthetic machinery and unwinds the duplex parental DNA in cooperation with the SSB or RPA. On the leading strand, replication occurs continuously in a 5 to 3 direction, whereas on the lagging strand, DNA replication occurs discontinuously by synthesis and joining of short Okazaki fragments. In prokaryotes, the leading strand replication apparatus consists of a DNA polymerase (pol III core), a sliding clamp (beta), and a clamp loader (gamma delta complex). The DNA primase (DnaG) is needed to form RNA primers. Normally, during replication of the lagging-strand DNA template, an RNA primer is removed either by an RNase H or by the 5 to 3 exonuclease activity of DNA pol I, and the DNA ligase joins the Okazaki fragments. In eukaryotes, three DNA polymerases (alpha, delta, and epsilon) have been identified. DNA primase forms a permanent complex with DNA polymerase alpha. PCNA and RFC function as a clamp and a clamp loader. FEN 1 and RNase H1 remove the RNA from the Okazaki fragments and DNA ligase I joins the DNA.

## Genes
ligA (D2962_03900): NAD-dependent DNA ligase LigA [K01972; EC 6.5.1.2]
dnaB (D2962_17140): replicative DNA helicase [K02314; EC 5.6.2.3]
D2962_06415: DNA primase [K02316; EC 2.7.7.101]
D2962_00855: DNA polymerase III subunit alpha [K02337; EC 2.7.7.7]
dnaN (D2962_00010): DNA polymerase III subunit beta [K02338; EC 2.7.7.7]
holA (D2962_06250): DNA polymerase III subunit delta [K02340; EC 2.7.7.7]
D2962_00130: hypothetical protein [K02341; EC 2.7.7.7]
dnaX (D2962_16300): DNA polymerase III subunit gamma/tau [K02343; EC 2.7.7.7]
ssb (D2962_17165): single-strand DNA-binding protein [K03111]
D2962_06445: reverse transcriptase-like protein [K03469; EC 3.1.26.4]
D2962_07225: ribonuclease HII [K03470; EC 3.1.26.4]
